Selenocysteinyl-tRNA(Sec) biosynthesis in Myotis davidii

Class: Aminoacyl-tRNA biosynthesis. Proteins placed by automatic annotation (unreviewed entries).

Sub-pathway: L-seryl-tRNA(Sec) from L-serine and tRNA(Sec)
Step 1 of 1: serine--tRNA ligase (EC 6.1.1.11). Genes: MDA_GLEAN10024713 (L5LWE2)
  tRNA(Sec) + L-serine + ATP = L-seryl-tRNA(Sec) + AMP + diphosphate + H(+) [RHEA:42580]
  tRNA(Ser) + L-serine + ATP = L-seryl-tRNA(Ser) + AMP + diphosphate + H(+) [RHEA:12292]

Sub-pathway: selenocysteinyl-tRNA(Sec) from L-seryl-tRNA(Sec) (archaeal/eukaryal route)
Step 2 of 2: O-phospho-L-seryl-tRNA(Sec):L-selenocysteinyl-tRNA synthase (EC 2.9.1.2). Genes: MDA_GLEAN10016552 (L5LF89)
  O-phospho-L-seryl-tRNA(Sec) + selenophosphate + H2O = L-selenocysteinyl-tRNA(Sec) + 2 phosphate [RHEA:25041]
